Organism: Pyrobaculum aerophilum IM2, genome GCF_000007225.1 (Crenarchaeota); 9 of 11 orthologous groups of one pathway present.

- PrsA, Phosphoribosylpyrophosphate synthetase (COG0462; EC 2.7.6.1): PAE_RS10045 (WP_011009052.1, 284 aa)
  D-ribose 5-phosphate + ATP = 5-phospho-alpha-D-ribose 1-diphosphate + AMP + H(+)
- HisG, ATP phosphoribosyltransferase (COG0040; EC 2.4.2.17): PAE_RS03150 (WP_011007632.1, 282 aa)
  1-(5-phospho-beta-D-ribosyl)-ATP + diphosphate = 5-phospho-alpha-D-ribose 1-diphosphate + ATP
- HisI2, Phosphoribosyl-ATP pyrophosphohydrolase (COG0140; EC 3.6.1.31): PAE_RS03240 (WP_011007650.1, 94 aa)
  1-(5-phospho-beta-D-ribosyl)-ATP + H2O = 1-(5-phospho-beta-D-ribosyl)-5'-AMP + diphosphate + H(+)
- HisI1, Phosphoribosyl-AMP cyclohydrolase (COG0139; EC 3.5.4.19): PAE_RS03135 (WP_011007629.1, 131 aa)
  1-(5-phospho-beta-D-ribosyl)-5'-AMP + H2O = 1-(5-phospho-beta-D-ribosyl)-5-[(5-phospho-beta-D-ribosylamino)methylideneamino]imidazole-4-carboxamide
- HisA, Phosphoribosylformimino-5-aminoimidazole carboxamide ribonucleotide (ProFAR) isomerase (COG0106; EC 5.3.1.16): PAE_RS03260 (WP_011007654.1, 229 aa)
  1-(5-phospho-beta-D-ribosyl)-5-[(5-phospho-beta-D-ribosylamino)methylideneamino]imidazole-4-carboxamide = 5-[(5-phospho-1-deoxy-D-ribulos-1-ylimino)methylamino]-1-(5-phospho-beta-D-ribosyl)imidazole-4-carboxamide
- HisF, Imidazole glycerol-phosphate, synthase subunit (COG0107; EC 4.3.2.10): PAE_RS03250 (WP_128621426.1, 251 aa)
  5-[(5-phospho-1-deoxy-D-ribulos-1-ylimino)methylamino]-1-(5-phospho-beta-D-ribosyl)imidazole-4-carboxamide + L-glutamine = D-erythro-1-(imidazol-4-yl)glycerol 3-phosphate + 5-amino-1-(5-phospho-beta-D-ribosyl)imidazole-4-carboxamide + L-glutamate + H(+)
- HisH, Imidazole glycerol-phosphate synthase, glutamine amidotransferase subunit (COG0118; EC 4.3.2.10): PAE_RS03130 (WP_011007628.1, 190 aa)
  5-[(5-phospho-1-deoxy-D-ribulos-1-ylimino)methylamino]-1-(5-phospho-beta-D-ribosyl)imidazole-4-carboxamide + L-glutamine = D-erythro-1-(imidazol-4-yl)glycerol 3-phosphate + 5-amino-1-(5-phospho-beta-D-ribosyl)imidazole-4-carboxamide + L-glutamate + H(+)
- HisB2, Imidazole glycerol-phosphate dehydratase (COG0131; EC 4.2.1.19): PAE_RS03255 (WP_011007653.1, 186 aa)
  D-erythro-1-(imidazol-4-yl)glycerol 3-phosphate = 3-(imidazol-4-yl)-2-oxopropyl phosphate + H2O
- HisD, Histidinol dehydrogenase (COG0141; EC 1.1.1.23): PAE_RS03245 (WP_011007651.1, 368 aa)
  L-histidinol + 2 NAD(+) + H2O = L-histidine + 2 NADH + 3 H(+)
Not found in this genome: HisB1/GmhB (COG0241), HIS2 (COG1387)

Pathway or system: Histidine biosynthesis.
